D-ribose degradation in Clostridium senegalense

Class: Carbohydrate metabolism. Proteins placed by automatic annotation (unreviewed entries).

Sub-pathway: D-ribose 5-phosphate from beta-D-ribopyranose
Step 2 of 2: ribokinase (EC 2.7.1.15). Genes: rbsK (G3M99_07885, A0A6M0H3W8)
  D-ribose + ATP = D-ribose 5-phosphate + ADP + H(+) [RHEA:13697]
